# Timp3
Organism: Rattus norvegicus (translated from human by orthology)
Evidence: text mining, prediction, high-throughput screens or automatic expansion of pathway diagrams; not curated as such by hand
Identifier: F7FFD0

Text-mined or predicted regulation:
1. Tp53 (Cellular tumor antigen p53) induces transcription of Timp3 [ExTRI, RegNetwork, TRED, DoRothEA confidence D; PMID 10602522, 16236433, 9006089]
2. A6IUK8 induces transcription of Timp3 [ExTRI; PMID 11309270]
3. A6JIQ4 represses transcription of Timp3 [GEREDB; PMID 12654640]
4. Atf3 (Cyclic AMP-dependent transcription factor ATF-3) induces transcription of Timp3 [ExTRI; PMID 23078099]
5. Barx2 induces transcription of Timp3 [ExTRI; PMID 16636675]
6. D4A1T1 induces transcription of Timp3 [ExTRI; PMID 8824499]
7. Gli2 represses transcription of Timp3 [TFactS, DoRothEA confidence D; PMID 14691458]
8. Pgr induces transcription of Timp3 [GEREDB; PMID 19389837]
9. Smad3 (SMAD family member 3) induces transcription of Timp3 [GEREDB, TFactS, DoRothEA confidence D; PMID 18471442]
10. Smad4 (SMAD family member 4) induces transcription of Timp3 [GEREDB, TFactS, DoRothEA confidence D; PMID 18471442]
11. Transcription factors without a cited paper, each regulates transcription of Timp3: A0A8I5ZMQ8, Esr1, Foxa1, Gata3, Hnf4a, Spi1 [PAZAR, DoRothEA confidence D]; A6HJ62, Stat5b [RegNetwork, TRED, DoRothEA confidence D]